Purine biosynthesis in Klebsiella aerogenes KCTC 2190

Genome GCF_000215745.1 (Gammaproteobacteria); 17 of 20 orthologous groups present.

- PurF, Glutamine phosphoribosylpyrophosphate amidotransferase (COG0034; EC 2.4.2.14): EAE_RS24765 (WP_015365559.1, 505 aa)
- PurD, Phosphoribosylamine-glycine ligase (COG0151; EC 6.3.4.13): EAE_RS08420 (WP_015368805.1, 431 aa)
- PurN, Folate-dependent phosphoribosylglycinamide formyltransferase (COG0299; EC 2.1.2.2): EAE_RS00615 (WP_015370398.1, 213 aa)
- PurT, Formate-dependent phosphoribosylglycinamide formyltransferase (COG0027; EC 2.1.2.-): EAE_RS22990 (WP_015366002.1, 392 aa)
- PurU, Formyltetrahydrofolate hydrolase (COG0788; EC 3.5.1.10): EAE_RS17155 (WP_015705100.1, 280 aa)
- PurL1, Phosphoribosylformylglycinamidine (FGAM) synthase, synthetase domain (COG0046; EC 6.3.5.3): EAE_RS00880 (WP_047079282.1, 1295 aa)
- PurL2, Phosphoribosylformylglycinamidine (FGAM) synthase, glutamine amidotransferase domain (COG0047; EC 6.3.5.3): EAE_RS00880 (WP_047079282.1, 1295 aa)
- PurM, Phosphoribosylaminoimidazole (AIR) synthetase (COG0150; EC 6.3.3.1): EAE_RS00610 (WP_015703153.1, 345 aa)
- PurK, Phosphoribosylaminoimidazole carboxylase (NCAIR synthetase) (COG0026; EC 6.3.4.18): EAE_RS13330 (WP_015704628.1, 355 aa)
- PurE, Phosphoribosylcarboxyaminoimidazole (NCAIR) mutase (COG0041; EC 5.4.99.18): EAE_RS13335 (WP_015367880.1, 169 aa)
- PurC, Phosphoribosylaminoimidazole-succinocarboxamide (SAICAR) synthase (COG0152; EC 6.3.2.6): EAE_RS00545 (WP_015703148.1, 237 aa)
- PurB, Adenylosuccinate lyase (COG0015; EC 4.3.2.2): EAE_RS16840 (WP_015367145.1, 456 aa), EAE_RS18485 (WP_015705264.1, 450 aa)
- PurH, Phosphoribosylaminoimidazolecarboxamide formyltransferase (AICAR transformylase) (COG0138; EC 2.1.2.3): EAE_RS08425 (WP_015704020.1, 529 aa)
- PurA, Adenylosuccinate synthase (COG0104; EC 6.3.4.4): EAE_RS09535 (WP_002885665.1, 432 aa)
- GuaB, IMP dehydrogenase/GMP reductase (COG0516; EC 1.1.1.205): EAE_RS00685 (WP_015370334.1, 488 aa), EAE_RS11540 (WP_015368234.1, 347 aa)
- GuaA1, GMP synthase, glutamine amidotransferase domain (COG0518; EC 6.3.5.2): EAE_RS00415 (WP_015703134.1, 238 aa), EAE_RS00680 (WP_015703162.1, 525 aa)
- GuaA2, GMP synthase, PP-ATPase domain/subunit (COG0519; EC 6.3.5.2): EAE_RS00680 (WP_015703162.1, 525 aa)
Not found in this genome: PurS (COG1828), PurP (COG1759), PurO (COG3363)
